Secondary bile acid biosynthesis - Methanobacterium formicicum BRM9
KEGG pathway mfc00121
Organism: Methanobacterium formicicum BRM9 (Prokaryotes > Archaea > Methanobacteriota > Methanobacterium)
Projected from a reference pathway through KEGG orthologs, so not all of it need apply to this organism.
Class: Metabolism > Lipid metabolism

The secondary bile acids are derived from the primary bile acids by the enzymatic action of intestinal bacteria through the process of deconjugation and dehydroxylation. The secondary bile acids in humans include deoxycholic acid and lithocholic acid, formed from the 7alpha-dehydroxylation of cholic acid and chenodeoxycholic acid, respectively.

## Genes
BRM9_1563: choloylglycine hydrolase [K01442; EC 3.5.1.24]
